Cell cycle organisation > mitosis and meiosis > meiotic recombination > DNA strand exchange > RPA presynaptic filament assembly factor complex > component RPA2
Zostera marina, MapMan bin assignment (PLAZA 5.0)

Identifier: 13.3.5.4.4.2
Parent bin: Cell cycle organisation > mitosis and meiosis > meiotic recombination > DNA strand exchange > RPA presynaptic filament assembly factor complex

Genes assigned to this bin (2):
- Zosma01g40160
- Zosma03g12570
